EMBL GEMs Aromatoleum aromaticum EbN1, a genome-scale metabolic model of Aromatoleum aromaticum EbN1: subsystems with one or two reactions
The model file names no subsystems; reactions are grouped by the subsystem or pathway that their identifiers have in BiGG, VMH, KEGG or MetaCyc, so a group may be only a fragment of its pathway.

- CoA + 3-Oxoadipyl-CoA => Acetyl-CoA + Succinyl-CoA in the cytosol. 3-oxoadipyl-CoA thiolase (EC 2.3.1.174), encoded by WP_011236874.1 or WP_011237396.1 or WP_011238757.1 or WP_011239044.1 or WP_011254922.1.
Subsystem: Benzoate degradation

- 4-Aminobutanal + H2O + NADP+ => 4-Aminobutanoate + 2 H+ + NADPH in the cytosol. 4-Aminobutyraldehyde:NAD+ oxidoreductase (EC 1.2.1.3), encoded by WP_011238428.1.
Subsystem: Urea cycle and metabolism of amino groups

- N-Acetyl-D-glucosamine 6-phosphate <=> N-Acetyl-D-glucosamine 1-phosphate in the cytosol. Phosphoacetylglucosamine mutase (EC 5.4.2.3), no gene assigned.
Subsystem: Aminosugars metabolism

- (S)-2-Acetolactate + H+ => CO2 + R Acetoin in the cytosol. Acetolactate decarboxylase (EC 4.1.1.5), no gene assigned.
Subsystem: Carbohydrate Metabolism

- ATP + CoA + Propionate (n-C3:0) => AMP + Propanoyl-CoA + Diphosphate in the cytosol. Acetyl-CoA synthase (propionate) (EC 6.2.1.17), encoded by WP_011236492.1 or WP_011239058.1 or WP_041645381.1.
- ATP + Bicarbonate + Propanoyl-CoA => ADP + H+ + (S)-Methylmalonyl-CoA + Phosphate in the cytosol. Propionyl-CoA carboxylase (EC 6.4.1.3), encoded by WP_011237925.1.
Subsystem: Propanoate metabolism

- Acetyl phosphate + H2O => Acetate + H+ + Phosphate in the cytosol. Acylphosphatase (2) (EC 3.6.1.7), encoded by WP_041646304.1.
Subsystem: Pyruvate Met

- ATP + Deoxycytidine => ADP + DCMP + H+ in the cytosol. Deoxycytidine kinase (EC 2.7.1.145, 2.7.1.213, 2.7.1.74), encoded by WP_011239805.1.
- ATP + Deoxyinosine => ADP + DIMP in the cytosol. Deoxyinosine kinase, encoded by WP_011239805.1.
Subsystem: Nucleotides and nucleic acids

- Adenosine + GTP => AMP + GDP + H+ in the cytosol. Adenosine kinase, encoded by WP_011236667.1.
- Adenosine + DGTP => AMP + DGDP + H+ in the cytosol. Adenosine kinase, encoded by WP_011236667.1.
Subsystem: Purine synthesis

- 5-amino-1-(5-phospho-D-ribosyl)imidazole + 2 H+ => 4-Amino-5-hydroxymethyl-2-methylpyrimidine + Glycolaldehyde + Phosphate in the cytosol. 4 amino 5 hydroxymethyl 2 methylpyrimidine synthetase, no gene assigned.
Subsystem: Thiamine metabolism

- 5-amino-1-(5-phospho-D-ribosyl)imidazole + ATP + CO2 + H2O => 5-amino-1-(5-phospho-D-ribosyl)imidazole-4-carboxylate + ADP + 2 H+ + Phosphate in the cytosol. Phosphoribosylaminoimidazole carboxylase  ATP dependent, encoded by WP_011235925.1 and WP_011235926.1.
Subsystem: Purine metabolism (De novo)

- 2-Oxoglutarate + D-Alanine <=> D-Glutamate + Pyruvate in the cytosol. D-alanine transaminase (EC 2.6.1.21), encoded by WP_011237556.1.
Subsystem: Stickland Reaction

- Formaldehyde + H2O + NAD+ => Formate + 2 H+ + NADH in the cytosol. Aldehyde dehydrogenase  formaldehyde  NAD (EC 1.2.1.46), encoded by WP_011237614.1 or WP_011238624.1.
Subsystem: Redox Metabolism

- H2O + NAD+ + Indole 3 acetaldehyde => 2 H+ + NADH + Indole 3 acetate in the cytosol. Aldehyde dehydrogenase (indole-3-acetaldehyde, NAD) (EC 1.2.1.3), no gene assigned.
- 2-Oxoglutarate + L-Tryptophan <=> L-Glutamate + Indolepyruvate in the cytosol. Tryptophan transaminase (EC 2.6.1.27), encoded by WP_011236102.1 or WP_011236165.1 or WP_011239006.1.
Subsystem: Tryptophan metabolism

- 2-Demethylmenaquinone 8 + S-Adenosyl-L-methionine + H+ => S-Adenosyl-L-homocysteine + Menaquinol 8 in the cytosol. S-adenosylmethione:2-demthylmenaquinone methyltransferase (menaquinone 8), encoded by WP_011239628.1.
Subsystem: Ubiquinone Biosynthesis

- Choline + NAD+ => Betaine aldehyde + H+ + NADH in the cytosol. Choline dehydrogenase (EC 1.1.1.1), encoded by WP_011238427.1.
- L-Alanine + Reduced glutathione => Cys-Gly + 5 L Glutamyl L alanine in the cytosol. G glutamyltransferase (EC 2.3.2.2), no gene assigned.
Subsystem: Other Amino Acid Metabolism

- ATP [cytosol] + H2O [cytosol] + Choline sulfate [periplasm] => ADP [cytosol] + H+ [cytosol] + Phosphate [cytosol] + Choline sulfate [cytosol]. Choline sulfate ABC transporter, no gene assigned.
Subsystem: Transport, ABC system

- H2O + Choline sulfate => Choline + H+ + Sulfate in the cytosol. CHOLINE-SULFATASE-RXN (EC 3.1.6.6), no gene assigned.
Subsystem: Alternate Carbon and Nitrogen source, Amines and Polyamines Metabolism

- Cyanate [extracellular space] + H+ [extracellular space] => Cyanate [cytosol] + H+ [cytosol]. Cyanate transport via proton symport, encoded by WP_011236226.1.
- H+ [extracellular space] + Phenylpropanoate [extracellular space] <=> H+ [cytosol] + Phenylpropanoate [cytosol]. 3-phenylpropionate transport via proton symport, reversible, no gene assigned.
Subsystem: Putative Transporters

- ATP + Deoxyadenosine => ADP + DAMP + H+ in the cytosol. Deoxyadenosine kinase (EC 2.7.1.76), encoded by WP_011239805.1.
- ATP + Deoxyguanosine => ADP + DGMP + H+ in the cytosol. Deoxyguanosine kinase (EC 2.7.1.113, 2.7.1.145, 2.7.1.74), encoded by WP_011239805.1.
Subsystem: Purine metabolism

- Dihydroneopterin => Glycolaldehyde + 2 Amino 4 hydroxy 6 hydroxymethyl 7 8 dihydropteridine in the cytosol. Dihydroneopterin aldolase, no gene assigned.
- 4-Aminobenzoate + 2 Amino 4 hydroxy 6 hydroxymethyl 7 8 dihydropteridine => Dihydropteroate + H2O in the cytosol. Dihydropteroate synthase, encoded by WP_011238539.1.
Subsystem: Folate biosynthesis

- (S)-Dihydroorotate + Menaquinone 6 <=> Orotate + Menaquinol 6 in the cytosol. DHORD3 (EC 1.3.3.1), no gene assigned.
Subsystem: UTP/CTP de novo Synthesis

- CoA + 2 H2O + 1,2-Dihydroxy-1,2-dihydrophenylacetyl-CoA => (3S)-3-Hydroxyadipyl-CoA + Acetyl-CoA + H+ + H2 in the cytosol. 1,2-Dihydroxy-1,2-dihydrophenylacetyl-CoA Hydratase/Isomerase/Ketothiolase complex, encoded by WP_011237391.1 and WP_011239044.1 and WP_041647130.1.
Subsystem: Phenylacetyl-CoA pathway

- GTP + 3 H2O => Formate + 2 H+ + Diphosphate + 2 5 Diamino 6 hydroxy 4 5 phosphoribosylamino pyrimidine in the cytosol. GTP cyclohydrolase II, encoded by WP_011237588.1 or WP_011237835.1.
- H+ + H2O + 2 5 Diamino 6 hydroxy 4 5 phosphoribosylamino pyrimidine => 5-Amino-6-(5'-phosphoribosylamino)uracil + Ammonium in the cytosol. Diaminohydroxyphosphoribosylaminopyrimidine deaminase, encoded by WP_011236402.1.
Subsystem: Riboflavin metabolism

- 3 H+ + Malonyl-CoA + 2 NADPH + Octadecanoate (n-C18:0) => CO2 + CoA + H2O + 2 NADP+ + Arachidic acid in the cytosol. FAS200, no gene assigned.
- H2O + Phosphatidyl 1D myo inositol => 1,2-Diacyl-sn-glycerol (dihexadecanoyl, n-C16:0) + H+ + 1D-myo-Inositol 1-phosphate in the cytosol. PLCD, no gene assigned.
Subsystem: Fatty Acid Metabolism

- 3 H+ + Malonyl-[acyl-carrier protein] + 2 NADPH + Octadecanoyl-ACP (n-C18:0ACP) => Acyl carrier protein + CO2 + H2O + 2 NADP+ + Eicosanoyl-ACP (n-C20:0) in the cytosol. Fatty acid biosynthesis (n-C20:0), no gene assigned.
Subsystem: Fatty acid synthesis

- D-Fructose 1-phosphate <=> Dihydroxyacetone phosphate + D-Glyceraldehyde in the cytosol. D Fructose 1 phosphate D glyceraldehyde 3 phosphate lyase (EC 4.1.2.13), encoded by WP_011236435.1.
Subsystem: Fructose and mannose metabolism

- Formate + NAD+ => CO2 + NADH in the cytosol. Formate dehydrogenase (EC 1.2.1.2), encoded by (WP_011237383.1 and WP_011238860.1) or (WP_011237696.1 and WP_011238860.1).
Subsystem: Methane metabolism

- CO2 + H+ + Ferredoxin (reduced form 4:2) => Formate + Ferredoxin (oxidized form 4:2) in the cytosol. Formate Dehydrogenase(Ferredoxin dependent), encoded by WP_011237383.1.
Subsystem: Wood Ljungadhl Pathway

- O2 + Flavin mononucleotide reduced + Hexanesulfonate => FMN + H+ + H2O + Sulfite + Hexanal in the cytosol. FMN dependent monooxygenase  hexanesulfonate, no gene assigned.
- O2 + Taurine + Flavin mononucleotide reduced => FMN + H+ + H2O + Sulfite + Aminoacetaldehyde in the cytosol. FMN dependent monooxygenase  taurine, no gene assigned.
Subsystem: Phosphate and sulfur

- FMN + H+ + NADPH => NADP+ + Flavin mononucleotide reduced in the cytosol. FMN reductase  NADPH dependent, no gene assigned.
Subsystem: Membrane bioenergetics

- NADP+ + Reduced ferredoxin <=> H+ + NADPH + Oxidized ferredoxin in the cytosol. FRDO (EC 1.18.1.2), encoded by WP_011237605.1 and WP_011237606.1.
- D-Lactate + Menaquinone 6 => Pyruvate + Menaquinol 6 in the cytosol. LDH D1, encoded by WP_011239629.1.
Subsystem: Respiratory chain

- Glycolate + O2 => Glyoxylate + Hydrogen peroxide in the cytosol. Glycolate oxidase (EC 1.1.3.15), encoded by WP_011238354.1 and WP_011238356.1 and WP_041646321.1.
- Glyoxylate + H2O + NAD+ => 2 H+ + NADH + Oxalate in the cytosol. Glyoxylate oxidase, encoded by WP_011237614.1 or WP_011238428.1 or WP_011238624.1.
Subsystem: Glyoxylate and dicarboxylate metabolism

- D-Glyceraldehyde + H2O + NAD+ => (R)-Glycerate + 2 H+ + NADH in the cytosol. D-Glyceraldehyde dehydrogenase (EC 1.2.1.3), encoded by WP_011237614.1 or WP_011238428.1 or WP_011238624.1.
Subsystem: Glycerolipid metabolism

- (R)-S-Lactoylglutathione <=> Reduced glutathione + Methylglyoxal in the cytosol. Glyoxalase I; Ni-dependent (EC 4.4.1.5), encoded by WP_011238281.1.
Subsystem: Calvin cycle/Pentose phosphate pathway

- 2 Reduced glutathione + Hydrogen peroxide => Oxidized glutathione + 2 H2O in the cytosol. Glutathione peridoxase (EC 1.11.1.9), encoded by WP_011239433.1.
- ATP + 2 H2O + 5-Oxoproline => ADP + L-Glutamate + H+ + Phosphate in the cytosol. 5-Oxoproline amidohydrolase (ATP-hydrolysing) (ir) (EC 3.5.2.9), encoded by WP_011236980.1 or WP_011236982.1.
Subsystem: Glutathione metabolism

- 2-Hydroxyhepta-2-4-dienedioate <=> 2-Oxohept-3-ene-1,7-dioate in the cytosol. 2-hydroxyhepta-2,4-diene-1,7-dioate isomerase, encoded by WP_011236598.1 or WP_011238989.1.
Subsystem: Tyrosine metabolism

- Hydroxymethylglutaryl CoA => Acetoacetate + Acetyl-CoA in the cytosol. Hydroxymethylglutaryl-CoA lyase (EC 4.1.3.4), encoded by WP_011238447.1.
Subsystem: Terpenoid backbone biosynthesis

- Potassium [cytosol] + H+ [extracellular space] => H+ [cytosol] + Potassium [extracellular space]. Potassium transport out via proton antiport, encoded by WP_011236142.1 or WP_011236143.1 or WP_011236145.1 or WP_011236147.1.
Subsystem: Channel-type facilitator

- H2O + Maltose => 2 D-Glucose in the cytosol. Alpha glucosidase (EC 3.2.1.20), encoded by WP_041646782.1.
Subsystem: Starch and sucrose metabolism

- 2-C-methyl-D-erythritol 2,4-cyclodiphosphate + H+ => 1-hydroxy-2-methyl-2-(E)-butenyl 4-diphosphate + H2O in the cytosol. 2C-methyl-D-erythritol 2,4 cyclodiphosphate dehydratase, encoded by WP_011236526.1.
Subsystem: Polyprenyl Metabolism

- CoA + NAD+ + Propanal <=> H+ + NADH + Propanoyl-CoA in the cytosol. Methylmalonate-semialdehyde dehydrogenase (propanol) (EC 1.2.1.87), no gene assigned.
Subsystem: 1 2 Propanediol Catabolism

- ATP + Deamino-NAD+ + L-Glutamine + H2O => AMP + L-Glutamate + H+ + NAD+ + Diphosphate in the cytosol. Nicotinate-mononucleotide adenylyltransferase (EC 6.3.5.1), encoded by WP_011239770.1.
- Phosphate + N Ribosylnicotinamide C11H15N2O5 <=> H+ + Nicotinamide + Alpha-D-Ribose 1-phosphate in the cytosol. Purine nucleoside phosphorylase (EC 2.4.2.1), no gene assigned.
Subsystem: NAD Metabolism

- H+ + Ammonia <=> Ammonium in the cytosol. Ammomnium proton dissociation, spontaneous (no gene).
Subsystem: Other

- ATP + H2O => ADP + H+ + Phosphate in the cytosol. Nucleoside-triphosphatase (ATP) (EC 3.6.4.9), encoded by WP_011238538.1 or WP_011239436.1 or WP_041647406.1.
- ATP + H2O => ADP + H+ + Phosphate in the cytosol. ATP maintenance requirement (EC 3.6.1.15, 3.6.1.3, 3.6.1.5), spontaneous (no gene).
Subsystem: Biomass and maintenance functions

- Nitrate + Reduced thioredoxin => H2O + Nitrite + Oxidized thioredoxin in the cytosol. NTRARz, encoded by WP_011238307.1.
Subsystem: Nitrite metabolism

- Phenylacetic acid [extracellular space] <=> Phenylacetic acid [periplasm]. Phenylacetic acid transport via outer membrane porin, encoded by WP_011237033.1.
Subsystem: Aromatic Acid Breakdown

- H+ + Pyruvate + Lipoamide => CO2 + S-Acetyldihydrolipoamide in the cytosol. Pyruvate dehydrogenase (lipoamide) (EC 1.2.4.1), encoded by WP_011235933.1.
- CoA + S-Acetyldihydrolipoamide <=> Acetyl-CoA + Dihydrolipoamide in the cytosol. Pyruvate dehydrogenase (dihydrolipoamide) reversible (EC 2.3.1.12), encoded by WP_011235934.1.
Subsystem: Gluconeogenesis

- H2 + O2 + Phenylacetyl-CoA => 1,2-Dihydroxy-1,2-dihydrophenylacetyl-CoA in the cytosol. Phenylacetyl-CoA oxygenase/reductase, encoded by WP_011237821.1 and WP_011239037.1 and WP_011239038.1 and WP_011239039.1 and WP_011239041.1.
Subsystem: Phenylalanine metabolism

- ATP + Diphosphate => ADP + Inorganic triphosphate in the cytosol. Polyphosphate kinase, encoded by WP_041646588.1.
Subsystem: Respiration

- ATP + D-Ribulose => ADP + H+ + D-Ribulose 5-phosphate in the cytosol. RBK Dr (EC 2.7.1.16, 2.7.1.47), no gene assigned.
Subsystem: Pentose and glucuronate interconversions

- ATP + H+ + Sulfate => Adenosine 5'-phosphosulfate + Diphosphate in the cytosol. Sulfate adenylyltransferase (EC 2.7.7.4), encoded by WP_011237318.1 and WP_041645980.1.
Subsystem: Nucleotides

- D-Fructose 6-phosphate + UDPglucose => H+ + Sucrose 6-phosphate + UDP in the cytosol. Sucrose phosphate synthase (EC 2.4.1.14), encoded by WP_085938647.1.
Subsystem: Glycogen and sucrose metabolism

- Pyruvate + L-Serine <=> L-Alanine + Hydroxypyruvate in the cytosol. Serine-pyruvate aminotransferase (EC 2.6.1.51), encoded by WP_041646573.1.
Subsystem: Alanine, aspartate and glutamate metabolism

- H+ + NADPH + Succinyl-CoA <=> CoA + NADP+ + Succinic semialdehyde in the cytosol. Succinyl-coA reductase (NADPH) (EC 1.2.1.76), encoded by WP_011237526.1.
Subsystem: Oxidoreduction of electron transfer metabolites

- ATP [cytosol] + H2O [cytosol] + Succinate [extracellular space] => ADP [cytosol] + H+ [cytosol] + Phosphate [cytosol] + Succinate [cytosol]. Succinate transport via ABC system, encoded by WP_011238166.1.
Subsystem: SUCC transport

- Hydrogen peroxide + Reduced thioredoxin => 2 H2O + Oxidized thioredoxin in the cytosol. Hydrogen peroxide reductase (thioredoxin) (EC 1.11.1.16), encoded by WP_011238489.1 and WP_011238620.1.
Subsystem: Cofactor and Prosthetic Group Metabolism

- H2O + UDP-N-acetyl-D-glucosamine => N-Acetyl-D-mannosamine + H+ + UDP in the cytosol. UDP-N-acetyl-D-glucosamine 2-epimerase (Hydrolysis) (EC 5.1.3.7), encoded by WP_011239140.1.
Subsystem: Aminosugar metabolism

- H+ + NADH + O2 + Toluene => H2O + NAD+ + Benzyl alcohol in the cytosol. Toluene monooxygenase  pWW0 (EC 1.14.13, 1.14.13.), no gene assigned.
Subsystem: Aromatic Compounds Degradation, Toluene Pathway